AGORA2 Actinomyces israelii DSM 43320: Cell wall biosynthesis
Organism: Actinomyces israelii DSM 43320
55 reactions and 23 genes.

- N-Acetyl-beta-D-mannosaminyl-1,4-N-acetyl-D- glucosaminyldiphosphoundecaprenol + 45 CDPglycerol <-> 45 CMP + 45 H+ + Prenol-45n teichoic acid in the cytosol. CDP-glycerol polyglycerophosphate glycerophosphotransferase, no gene assigned.
- 45 D-alanine + 45 ATP + Prenol-45n teichoic acid -> 45 AMP + 45 H2O + 45 Diphosphate + Prenol-45n teichoic acid-alanine substituted in the cytosol. D-alanine-polyphosphoribitol ligase, no gene assigned.
- Peptidoglycan polymer (n-1 subunits) + Prenol-45n teichoic acid-alanine substituted <-> glycerol teichoic acid (n=45), linked, D-ala substituted + Undecaprenyl phosphate in the cytosol. Teichoic acid D-alanine substituted export, encoded by (O145_RS11330 or O145_RS04885) and unknown gene.
- UDP-N-acetyl-alpha-D-glucosamine(2-) + Undecaprenyl phosphate -> UMP + Undecaprenyl diphospho N-acetyl-glucosamine in the cytosol. UDP-N-acetylglucosamine:undecaprenylphosphate N-acetylglucosamine -1-phosphate transferase (EC 2.7.8.33), encoded by O145_RS11310 or O145_RS04715.
- H2O + 30 UDP-N-acetyl-D-galactosamine(2-) + 30 UDPglucose <-> minor teichoic acid (acetylgalactosamine glucose phosphate, n=30) + 30 UDP + 30 UMP in the cytosol. Minor teichoic acid synthesis (n=30), no gene assigned.
- 45 UDP-N-acetyl-D-galactosamine(2-) + 45 UDP-D-glucuronate <-> 45 H+ + teichuronic acid (GlcA + GalNac, 45 repeating unit) + 45 UDP + 45 UMP in the cytosol. teichuronic acid n=45 unlinked GalNAc-GlcA repeated, encoded by O145_RS06830 and unknown genes.
- UDP-N-acetylmuramoyl-L-alanyl-gamma-D-glutamyl-L-lysyl-D-alanyl-D-alanine + Undecaprenyl phosphate -> Undecaprenyl-diphospho-N-acetylmuramoyl-L-alanyl-gamma-D-glutamyl-L-lysyl-D-alanyl-D-alanine + UMP in the cytosol. phospho-N-acetylmuramoyl-pentapeptide-transferase (gamma-glutamate) (EC 2.7.8.13), encoded by O145_RS05285.
- Undecaprenyl-diphospho-N-acetylmuramoyl-L-alanyl-gamma-D-glutamyl-L-lysyl-D-alanyl-D-alanine + UDP-N-acetyl-alpha-D-glucosamine(2-) -> H+ + Undecaprenyl-diphospho-N-acetylmuramoyl-(N-acetylglucosamine)-L-alanyl-gamma-D-glutamyl-L-lysyl-D-alanyl-D-alanine + UDP in the cytosol. UDP-N-acetylglucosamine-N-acetylmuramyl-(pentapeptide)pyrophosphoryl-undecaprenol N-acetylglucosamine transferase (EC 2.4.1.227), encoded by O145_RS05270.
- ATP + Ammonium + Undecaprenyl-diphospho-N-acetylmuramoyl-(N-acetylglucosamine)-L-alanyl-gamma-D-glutamyl-L-lysyl-D-alanyl-D-alanine -> ADP + H+ + phosphate + Undecaprenyl-diphospho-N-acetylmuramoyl-(N-acetylglucosamine)-L-alanyl-D-isoglutaminyl-L-lysyl-D-alanyl-D-alanine in the cytosol. glutamine synthetase (uaaGgla) (EC 6.3.1.2), encoded by O145_RS07730 or O145_RS07770 or O145_RS16500.
- Undecaprenyl phosphate + UDP-N-acetylmuramoyl-L-alanyl-D-glutamyl-meso-2,6-diaminopimeloyl-D-alanyl-D-alanine -> Undecaprenyl-diphospho-N-acetylmuramoyl-L-alanyl-D-glutamyl-meso-2,6-diaminopimeloyl-D-alanyl-D-alanine + UMP in the cytosol. phospho-N-acetylmuramoyl-pentapeptide-transferase (meso-2,6-diaminopimelate) (EC 2.7.8.13), encoded by O145_RS05285.
- UDP-N-acetyl-alpha-D-glucosamine(2-) + Undecaprenyl-diphospho-N-acetylmuramoyl-L-alanyl-D-glutamyl-meso-2,6-diaminopimeloyl-D-alanyl-D-alanine -> H+ + Undecaprenyl-diphospho-N-acetylmuramoyl-(N-acetylglucosamine)-L-ala-D-glu-meso-2,6-diaminopimeloyl-D-ala-D-ala + UDP in the cytosol. UDP-N-acetylglucosamine-N-acetylmuramyl-(pentapeptide)pyrophosphoryl-undecaprenol N-acetylglucosamine transferase (EC 2.4.1.227), encoded by O145_RS05270.
- ATP + Ammonium + Undecaprenyl-diphospho-N-acetylmuramoyl-(N-acetylglucosamine)-L-ala-D-glu-meso-2,6-diaminopimeloyl-D-ala-D-ala -> ADP + H+ + phosphate + Undecaprenyl-diphospho-N-acetylmuramoyl-(N-acetylglucosamine)-L-alanyl-D-glutaminyl-meso-2,6-diaminopimeloyl-D-alanyl-D-alanine in the cytosol. glutamine synthetase (uaagmda) (EC 6.3.1.2), encoded by O145_RS07770 or O145_RS16500 or O145_RS07730.
- Peptidoglycan polymer (n-1 subunits) + H+ + Undecaprenyl-diphospho-N-acetylmuramoyl-(N-acetylglucosamine)-L-ala-D-glu-meso-2,6-diaminopimeloyl-D-ala-D-ala -> Peptidoglycan polymer (n subunits) + CO2 + Undecaprenyl diphosphate in the cytosol. Peptidoglycan subunit synthesis, encoded by O145_RS04510 or O145_RS11545.
- H2O + Undecaprenyl diphosphate -> H+ + phosphate + Undecaprenyl phosphate in the cytosol. undecaprenyl-diphosphatase (EC 3.6.1.27), encoded by O145_RS06645.
- Peptidoglycan polymer (n-1 subunits) + Prenol-45n teichoic acid-glucose substituted <-> glycerol teichoic acid (n=45), linked, glucose substituted + Undecaprenyl phosphate in the cytosol. Teichoic acid glucose substituted export, encoded by unknown gene and (O145_RS04885 or O145_RS11330).
- Peptidoglycan polymer (n-1 subunits) + Prenol-45n teichoic acid <-> glycerol teichoic acid (n=45), linked, unsubstituted + Undecaprenyl phosphate in the cytosol. Teichoic acid unsubstituted export, encoded by unknown gene and (O145_RS11330 or O145_RS04885).
- Prenol-45n teichoic acid + 45 UDPglucose <-> 45 H+ + Prenol-45n teichoic acid-glucose substituted + 45 UDP in the cytosol. Polyglycerol-phosphate alpha-glucosyltransferase, encoded by O145_RS01090.
- Acetyl-CoA + D-Glucosamine 1-phosphate -> N-Acetyl-D-glucosamine 1-phosphate + CoA + H+ in the cytosol. glucosamine-1-phosphate N-acetyltransferase (EC 2.3.1.157), encoded by (O145_RS11165 or O145_RS09170) and (O145_RS11165 or O145_RS09170).
- ATP + Ammonium + Undecaprenyl-diphospho-N-acetylmuramoyl-(N-acetylglucosamine)-L-alanyl-D-glutamyl-L-lysyl-D-alanyl-D-alanine -> ADP + H+ + phosphate + Undecaprenyl-diphospho-N-acetylmuramoyl-(N-acetylglucosamine)-L-alanyl-D-glutaminyl-L-lysyl-D-alanyl-D-alanine in the cytosol. glutamine synthetase (uaaAgld) (EC 6.3.1.2), encoded by O145_RS07730 or O145_RS16500 or O145_RS07770.
- 1,2-Diisoheptadecanoyl-sn-glycerol + UDPglucose <-> H+ + Monoglucosyl-1,2 diisoheptadecanoylglycerol + UDP in the cytosol. isoheptadecanoyl-UDP-glucosyltransferase (monoglucosyl), no gene assigned.
- Monoglucosyl-1,2 diisoheptadecanoylglycerol + UDPglucose <-> Diglucosyl-1,2 diisoheptadecanoylglycerol + H+ + UDP in the cytosol. isoheptadecanoyl-UDP-glucosyltransferase (diglucosyl), no gene assigned.
- 24 CDPglycerol + Diglucosyl-1,2 diisoheptadecanoylglycerol <-> 24 CMP + 24 H+ + Isoheptadecanoyllipoteichoic acid (n=24), linked, unsubstituted in the cytosol. isoheptadecanoyl-lipoteichoic acid synthesis (n=24), linked, unsubstituted (EC 2.7.8.12), no gene assigned.
- Isoheptadecanoyllipoteichoic acid (n=24), linked, unsubstituted + 24 UDPglucose <-> 24 H+ + Isoheptadecanoyllipoteichoic acid (n=24), linked, glucose substituted + 24 UDP in the cytosol. Isoheptadecanoyl-lipoteichoic acid synthesis n=24 linked glucose substituted, encoded by O145_RS01090.
- 24 D-alanine + 24 ATP + Isoheptadecanoyllipoteichoic acid (n=24), linked, unsubstituted -> 24 AMP + 24 H2O + Isoheptadecanoyllipoteichoic acid (n=24), linked, D-alanine substituted + 24 Diphosphate in the cytosol. Isoheptadecanoyl-lipoteichoic acid synthesis n=24 unlinked D-alanine substituted, no gene assigned.
- Isoheptadecanoyllipoteichoic acid (n=24), linked, unsubstituted + 24 UDP-N-acetyl-alpha-D-glucosamine(2-) <-> 24 H+ + Isoheptadecanoyllipoteichoic acid (n=24), linked, N-acetyl-D-glucosamine + 24 UDP in the cytosol. isoheptadecanoyl-lipoteichoic acid synthesis (n=24), linked, N-acetylglucosamine substituted (EC 2.7.8.-), encoded by O145_RS11310 or O145_RS04715.
- D-Glucosamine 1-phosphate <-> D-Glucosamine 6-phosphate in the cytosol. phosphoglucosamine mutase (EC 5.4.2.10), encoded by O145_RS01295.
- 1,2-Diacyl-sn-glycerol (dioctadecanoyl, n-C18:0) + UDPglucose -> H+ + Monoglucosyl-1,2 distearoylglycerol + UDP in the cytosol. Stearoyl-UDP-glucosyltransferase monoglucosyl, no gene assigned.
- Monoglucosyl-1,2 distearoylglycerol + UDPglucose -> Diglucosyl-1,2 distearoylglycerol + H+ + UDP in the cytosol. Stearoyl-UDP-glucosyltransferase diglucosyl, no gene assigned.
- 24 CDPglycerol + Diglucosyl-1,2 distearoylglycerol <-> 24 CMP + 24 H+ + Stearoyllipoteichoic acid (n=24), linked, unsubstituted in the cytosol. stearoyl-lipoteichoic acid synthesis (n=24), linked, unsubstituted (EC 2.7.8.12), no gene assigned.
- Stearoyllipoteichoic acid (n=24), linked, unsubstituted + 24 UDPglucose <-> 24 H+ + Stearoyllipoteichoic acid (n=24), linked, glucose substituted + 24 UDP in the cytosol. Stearoyl-lipoteichoic acsd synthesis n=24 linked glucose substituted, encoded by O145_RS01090.
- 24 D-alanine + 24 ATP + Stearoyllipoteichoic acid (n=24), linked, unsubstituted -> 24 AMP + 24 H2O + 24 Diphosphate + Stearoyllipoteichoic acid (n=24), linked, D-alanine substituted in the cytosol. Stearoyl-lipoteichoic acid synthesis n=24 unlinked D-alanine substituted, no gene assigned.
- Stearoyllipoteichoic acid (n=24), linked, unsubstituted + 24 UDP-N-acetyl-alpha-D-glucosamine(2-) <-> 24 H+ + Stearoyllipoteichoic acid (n=24), linked, N-acetyl-D-glucosamine + 24 UDP in the cytosol. stearoyl-lipoteichoic acid synthesis (n=24), linked, N-acetylglucosamine substituted (EC 2.7.8.-), encoded by O145_RS11310 or O145_RS04715.
- dTDP-4-dehydro-6-deoxy-alpha-D-glucose(2-) -> dTDP-4-dehydro-6-deoxy-L-mannose(2-) in the cytosol. DTDP-4-Dehydrorhamnose 3, 5-Epimerase (EC 5.1.3.13), encoded by O145_RS07230.
- 24 CDPglycerol + Diglucosyl-1,2 dianteisoheptadecanoylglycerol <-> Anteisoheptadecanoyllipoteichoic acid (n=24), linked, unsubstituted + 24 CMP + 24 H+ in the cytosol. anteisoheptadecanoyl-lipoteichoic acid synthesis (n=24), linked, unsubstituted (EC 2.7.8.12), no gene assigned.
- Anteisoheptadecanoyllipoteichoic acid (n=24), linked, unsubstituted + 24 UDPglucose <-> Anteisoheptadecanoyllipoteichoic acid (n=24), linked, glucose substituted + 24 H+ + 24 UDP in the cytosol. Anteisoheptadecanoyl-lipoteichoic acid synthesis n=24 linked glucose substituted, encoded by O145_RS01090.
- Anteisoheptadecanoyllipoteichoic acid (n=24), linked, unsubstituted + 24 D-alanine + 24 ATP -> Anteisoheptadecanoyllipoteichoic acid (n=24), linked, D-alanine substituted + 24 AMP + 24 H2O + 24 Diphosphate in the cytosol. Anteisoheptadecanoyl-lipoteichoic acid synthesis n=24 unlinked D-alanine substituted, no gene assigned.
- Anteisoheptadecanoyllipoteichoic acid (n=24), linked, unsubstituted + 24 UDP-N-acetyl-alpha-D-glucosamine(2-) <-> Anteisoheptadecanoyllipoteichoic acid (n=24), linked, N-acetyl-D-glucosamine + 24 H+ + 24 UDP in the cytosol. anteisoheptadecanoyl-lipoteichoic acid synthesis (n=24), linked, N-acetylglucosamine substituted (EC 2.7.8.-), encoded by O145_RS04715 or O145_RS11310.
- Myristoyllipoteichoic acid (n=24), linked, unsubstituted + 24 UDPglucose <-> 24 H+ + Myristoyllipoteichoic acid (n=24), linked, glucose substituted + 24 UDP in the cytosol. Myristoyl-lipoteichoic acid synthesis n=24 linked glucose substituted, encoded by O145_RS01090.
- Palmitoyllipoteichoic acid (n=24), linked, unsubstituted + 24 UDPglucose <-> 24 H+ + Palmitoyllipoteichoic acid (n=24), linked, glucose substituted + 24 UDP in the cytosol. Palmitoyl-lipoteichoic acid synthesis n=24 linked glucose substituted, encoded by O145_RS01090.
- Anteisopentadecanoyllipoteichoic acid (n=24), linked, unsubstituted + 24 UDPglucose <-> Anteisopentadecanoyllipoteichoic acid (n=24), linked, glucose substituted + 24 H+ + 24 UDP in the cytosol. Anteisopentadecanoyl-lipoteichoic acid synthesis n=24 linked glucose substituted, encoded by O145_RS01090.
- Isotetradecanoyllipoteichoic acid (n=24), linked, unsubstituted + 24 UDPglucose <-> 24 H+ + Isotetradecanoyllipoteichoic acid (n=24), linked, glucose substituted + 24 UDP in the cytosol. Isotetradecanoyl-lipoteichoic acid synthesis n=24 linked glucose substituted, encoded by O145_RS01090.
- Isopentadecanoyllipoteichoic acid (n=24), linked, unsubstituted + 24 UDPglucose <-> 24 H+ + Isopentadecanoyllipoteichoic acid (n=24), linked, glucose substituted + 24 UDP in the cytosol. Isopentadecanoyl-lipoteichoic acid synthesis n=24 linked glucose substituted, encoded by O145_RS01090.
- Isohexadecanoyllipoteichoic acid (n=24), linked, unsubstituted + 24 UDPglucose <-> 24 H+ + Isohexadecanoyllipoteichoic acid (n=24), linked, glucose substituted + 24 UDP in the cytosol. Isohexadecanoyl-lipoteichoic acid synthesis n=24 linked glucose substituted, encoded by O145_RS01090.
- Myristoyllipoteichoic acid (n=24), linked, unsubstituted + 24 UDP-N-acetyl-alpha-D-glucosamine(2-) <-> 24 H+ + Myristoyllipoteichoic acid (n=24), linked, N-acetyl-D-glucosamine + 24 UDP in the cytosol. myristoyl-lipoteichoic acid synthesis (n=24), linked, N-acetylglucosamine substituted (EC 2.7.8.-), encoded by O145_RS04715 or O145_RS11310.
- Palmitoyllipoteichoic acid (n=24), linked, unsubstituted + 24 UDP-N-acetyl-alpha-D-glucosamine(2-) <-> 24 H+ + Palmitoyllipoteichoic acid (n=24), linked, N-acetyl-D-glucosamine + 24 UDP in the cytosol. palmitoyl-lipoteichoic acid synthesis (n=24), linked, N-acetylglucosamine substituted (EC 2.7.8.-), encoded by O145_RS04715 or O145_RS11310.
- Anteisopentadecanoyllipoteichoic acid (n=24), linked, unsubstituted + 24 UDP-N-acetyl-alpha-D-glucosamine(2-) <-> Anteisopentadecanoyllipoteichoic acid (n=24), linked, N-acetyl-D-glucosamine + 24 H+ + 24 UDP in the cytosol. anteisopentadecanoyl-lipoteichoic acid synthesis (n=24), linked, N-acetylglucosamine substituted (EC 2.7.8.-), encoded by O145_RS11310 or O145_RS04715.
- Isotetradecanoyllipoteichoic acid (n=24), linked, unsubstituted + 24 UDP-N-acetyl-alpha-D-glucosamine(2-) <-> 24 H+ + Isotetradecanoyllipoteichoic acid (n=24), linked, N-acetyl-D-glucosamine + 24 UDP in the cytosol. isotetradecanoyl-lipoteichoic acid synthesis (n=24), linked, N-acetylglucosamine substituted (EC 2.7.8.-), encoded by O145_RS11310 or O145_RS04715.
- Isopentadecanoyllipoteichoic acid (n=24), linked, unsubstituted + 24 UDP-N-acetyl-alpha-D-glucosamine(2-) <-> 24 H+ + Isopentadecanoyllipoteichoic acid (n=24), linked, N-acetyl-D-glucosamine + 24 UDP in the cytosol. isopentadecanoyl-lipoteichoic acid synthesis (n=24), linked, N-acetylglucosamine substituted (EC 2.7.8.-), encoded by O145_RS11310 or O145_RS04715.
- Isohexadecanoyllipoteichoic acid (n=24), linked, unsubstituted + 24 UDP-N-acetyl-alpha-D-glucosamine(2-) <-> 24 H+ + Isohexadecanoyllipoteichoic acid (n=24), linked, N-acetyl-D-glucosamine + 24 UDP in the cytosol. isohexadecanoyl-lipoteichoic acid synthesis (n=24), linked, N-acetylglucosamine substituted (EC 2.7.8.-), encoded by O145_RS04715 or O145_RS11310.
- H+ + NADPH + UDP-N-acetyl-3-O-(1-carboxyvinyl)-D-glucosamine -> NADP+ + UDP-N-acetylmuramate in the cytosol. UDP-N-acetylenolpyruvoylglucosamine reductase (EC 1.1.1.158), encoded by O145_RS01720.
- L-alanine + ATP + UDP-N-acetylmuramate -> ADP + H+ + phosphate + UDP-N-acetylmuramoyl-L-alanine in the cytosol. UDP-N-acetylmuramoyl-L-alanine synthetase (EC 6.3.2.8), encoded by O145_RS05265.
- ATP + D-Glutamate + UDP-N-acetylmuramoyl-L-alanine -> ADP + H+ + phosphate + UDP-N-acetylmuramoyl-L-alanyl-D-glutamate in the cytosol. UDP-N-acetylmuramoyl-L-alanyl-D-glutamate synthetase (EC 6.3.2.9), encoded by O145_RS05280.
- meso-2,6-Diaminoheptanedioate + ATP + UDP-N-acetylmuramoyl-L-alanyl-D-glutamate -> ADP + H+ + phosphate + UDP-N-acetylmuramoyl-L-alanyl-D-gamma-glutamyl-meso-2,6-diaminopimelate in the cytosol. UDP-N-acetylmuramoyl-L-alanyl-D-glutamyl-meso-2,6-diaminopimelate synthetase (EC 6.3.2.13), encoded by O145_RS05295.
- D-Alanyl-D-alanine + ATP + UDP-N-acetylmuramoyl-L-alanyl-D-gamma-glutamyl-meso-2,6-diaminopimelate -> ADP + H+ + phosphate + UDP-N-acetylmuramoyl-L-alanyl-D-glutamyl-meso-2,6-diaminopimeloyl-D-alanyl-D-alanine in the cytosol. UDP-N-acetylmuramoyl-L-alanyl-D-glutamyl-meso-2,6-diaminopimeloyl-D-alanyl-D-alanine synthetase (EC 6.3.2.15), no gene assigned.
- Farnesyl diphosphate + 8 Isopentenyl diphosphate -> 8 Diphosphate + Undecaprenyl diphosphate in the cytosol. Undecaprenyl diphosphate synthase (EC 2.5.1.31), encoded by O145_RS00605.

Genes: O145_RS11310, O145_RS04715, O145_RS11165, O145_RS09170, O145_RS07730, O145_RS16500, O145_RS07770, O145_RS05285, O145_RS04510, O145_RS11545, O145_RS01295, O145_RS01090, O145_RS07230, O145_RS11330, O145_RS04885, O145_RS06830, O145_RS05295, O145_RS05270, O145_RS05280, O145_RS05265, O145_RS01720, O145_RS06645, O145_RS00605